Pathway: Tryptophan metabolism - Pipistrellus kuhlii (Kuhl's pipistrelle)
KEGG pathway pkl00380
Organism: Pipistrellus kuhlii (Kuhl's pipistrelle) (Eukaryotes > Animals > Mammals > Chiroptera)
Genes are placed on KEGG's reference pathway by orthology. The organism may not use every step.
Class: Metabolism > Amino acid metabolism

## Tryptophan metabolism, tryptophan => kynurenine => 2-aminomuconate (module M00038, complete in this genome)
(1) L-Tryptophan => L-Formylkynurenine. L-Tryptophan + Oxygen <=> L-Formylkynurenine (R00678, EC 1.13.11.11, 1.13.11.52). Catalysed by tryptophan 2,3-dioxygenase: TDO2 (118711144); indoleamine 2,3-dioxygenase: IDO2 (118730235), IDO1 (118730629).
(2) L-Formylkynurenine => L-Kynurenine. L-Formylkynurenine + H2O <=> Formate + L-Kynurenine (R01959, EC 3.5.1.9). Catalysed by arylformamidase: AFMID (118704458).
(3) L-Kynurenine => 3-Hydroxy-L-kynurenine. L-Kynurenine + Oxygen + NADPH + H+ <=> 3-Hydroxy-L-kynurenine + NADP+ + H2O (R01960, EC 1.14.13.9). Catalysed by kynurenine 3-monooxygenase: KMO (118710310).
(4) 3-Hydroxy-L-kynurenine => 3-Hydroxyanthranilate. 3-Hydroxy-L-kynurenine + H2O <=> 3-Hydroxyanthranilate + L-Alanine (R02668, EC 3.7.1.3). Catalysed by kynureninase: KYNU (118709642).
(5) 3-Hydroxyanthranilate => 2-Amino-3-carboxymuconate semialdehyde. 3-Hydroxyanthranilate + Oxygen <=> 2-Amino-3-carboxymuconate semialdehyde (R02665, EC 1.13.11.6). Catalysed by 3-hydroxyanthranilate 3,4-dioxygenase: HAAO (118717297).
(6) 2-Amino-3-carboxymuconate semialdehyde => 2-Aminomuconate semialdehyde. 2-Amino-3-carboxymuconate semialdehyde <=> 2-Aminomuconate semialdehyde + CO2 (R04323, EC 4.1.1.45). Catalysed by aminocarboxymuconate-semialdehyde decarboxylase: ACMSD (118709749).
(7) 2-Aminomuconate semialdehyde => 2-Aminomuconate. 2-Aminomuconate semialdehyde + NAD+ + H2O <=> 2-Aminomuconate + H+ + NADH (R03889, EC 1.2.1.32). Catalysed by aminomuconate-semialdehyde dehydrogenase: ALDH8A1 (118705862).

## Melatonin biosynthesis, animals, tryptophan => serotonin => melatonin (module M00037, partly present)
(1) L-Tryptophan => 5-Hydroxy-L-tryptophan. Tetrahydrobiopterin + L-Tryptophan + Oxygen <=> 5-Hydroxy-L-tryptophan + Dihydrobiopterin + H2O (R01814, EC 1.14.16.4). Catalysed by tryptophan 5-monooxygenase: TPH1 (118712480), TPH2 (118730418).
(2) 5-Hydroxy-L-tryptophan => Serotonin. 5-Hydroxy-L-tryptophan <=> Serotonin + CO2 (R02701, EC 4.1.1.28). Catalysed by aromatic-L-amino-acid/L-tryptophan decarboxylase: DDC (118727763).
(3) Serotonin => N-Acetylserotonin. Acetyl-CoA + Serotonin <=> CoA + N-Acetylserotonin (R02911, EC 2.3.1.87). Catalysed by arylalkylamine N-acetyltransferase: AANAT (118704556).
(4) N-Acetylserotonin => Melatonin. Reaction R03130. No gene is listed for this step.

## Further reactions
- L-Tryptophan => Tryptamine. L-Tryptophan <=> Tryptamine + CO2 (R00685, EC 4.1.1.105, 4.1.1.28). Catalysed by aromatic-L-amino-acid/L-tryptophan decarboxylase: DDC.
- 3-Hydroxyanthranilate => Cinnavalininate. 2 3-Hydroxyanthranilate + 4 Oxygen <=> Cinnavalininate + 2 Superoxide + 2 Hydrogen peroxide + 2 H+ (R02670, EC 1.11.1.6). Catalysed by catalase: CAT (118712701).
- Indole-3-acetaldehyde => Indole-3-acetate. Indole-3-acetaldehyde + NAD+ + H2O <=> Indole-3-acetate + NADH + H+ (R02678, EC 1.2.1.3). Catalysed by aldehyde dehydrogenase (NAD+): ALDH16A1 (118712187), 118715078, ALDH1B1 (118716297), ALDH2 (118725462), ALDH3A2 (118726827); aldehyde dehydrogenase family 9 member A1: ALDH9A1 (118721740); aldehyde dehydrogenase family 7 member A1: ALDH7A1 (118702745).
- L-Tryptophan => Indolepyruvate. L-Tryptophan + H2O + Oxygen <=> Indolepyruvate + Ammonia + Hydrogen peroxide (R00677, EC 1.4.3.2). Catalysed by L-amino-acid oxidase: IL4I1 (118712191), 118723116.
- L-Formylkynurenine => Formylanthranilate. L-Formylkynurenine + H2O <=> Formylanthranilate + L-Alanine (R03936, EC 3.7.1.3). Catalysed by kynureninase: KYNU.
- Formylanthranilate => Anthranilate. Formylanthranilate + H2O <=> Formate + Anthranilate (R00988, EC 3.5.1.9). Catalysed by arylformamidase: AFMID.
- L-Kynurenine => Anthranilate. L-Kynurenine + H2O <=> Anthranilate + L-Alanine (R00987, EC 3.7.1.3). Catalysed by kynureninase: KYNU.
- L-Kynurenine => 4-(2-Aminophenyl)-2,4-dioxobutanoate. L-Kynurenine + 2-Oxoglutarate <=> 4-(2-Aminophenyl)-2,4-dioxobutanoate + L-Glutamate (R01956, EC 2.6.1.7). Catalysed by kynurenine---oxoglutarate transaminase / cysteine-S-conjugate beta-lyase / glutamine---phenylpyruvate transaminase: KYAT1 (118706695), KYAT3 (118724023); kynurenine/2-aminoadipate aminotransferase: AADAT (118711237).
- 3-Hydroxy-L-kynurenine => 4-(2-Amino-3-hydroxyphenyl)-2,4-dioxobutanoate. 3-Hydroxy-L-kynurenine + 2-Oxoglutarate <=> 4-(2-Amino-3-hydroxyphenyl)-2,4-dioxobutanoate + L-Glutamate (R04171, EC 2.6.1.7). Catalysed by kynurenine---oxoglutarate transaminase / cysteine-S-conjugate beta-lyase / glutamine---phenylpyruvate transaminase: KYAT1, KYAT3; kynurenine/2-aminoadipate aminotransferase: AADAT.
- 3-Hydroxykynurenamine => 4,8-Dihydroxyquinoline. 3-Hydroxykynurenamine + Oxygen <=> 4,8-Dihydroxyquinoline + Ammonia + Hydrogen peroxide (R04907, EC 1.4.3.4). Catalysed by monoamine oxidase: MAOA (118731732), MAOB (118731742).
- 2-Oxoadipate => Glutaryl-CoA. 2-Oxoadipate + CoA + NAD+ <=> Glutaryl-CoA + CO2 + NADH + H+ (R01933, EC 1.2.1.-). Catalysed by dihydrolipoyl dehydrogenase: DLD (118714433); 2-oxoglutarate dehydrogenase E2 component (dihydrolipoamide succinyltransferase): DLST (118715278); 2-oxoadipate dehydrogenase E1 component: DHTKD1 (118727229).
- Glutaryl-CoA => Crotonoyl-CoA. Glutaryl-CoA + Electron-transferring flavoprotein <=> Crotonoyl-CoA + Reduced electron-transferring flavoprotein + CO2 (R02488, EC 1.3.8.6). Catalysed by glutaryl-CoA dehydrogenase: GCDH (118710373).
- Crotonoyl-CoA => (S)-3-Hydroxybutanoyl-CoA. (S)-3-Hydroxybutanoyl-CoA <=> Crotonoyl-CoA + H2O (R03026, EC 4.2.1.17). Catalysed by enoyl-CoA hydratase: ECHS1 (118719554); enoyl-CoA hydratase / 3-hydroxyacyl-CoA dehydrogenase / 3,2-trans-enoyl-CoA isomerase: EHHADH (118723609); enoyl-CoA hydratase / long-chain 3-hydroxyacyl-CoA dehydrogenase: HADHA (118717224).
- (S)-3-Hydroxybutanoyl-CoA => Acetoacetyl-CoA. (S)-3-Hydroxybutanoyl-CoA + NAD+ <=> Acetoacetyl-CoA + NADH + H+ (R01975, EC 1.1.1.35). Catalysed by 3-hydroxyacyl-CoA dehydrogenase: HADH (118702928); enoyl-CoA hydratase / 3-hydroxyacyl-CoA dehydrogenase / 3,2-trans-enoyl-CoA isomerase: EHHADH.
- Acetoacetyl-CoA => Acetyl-CoA. 2 Acetyl-CoA <=> CoA + Acetoacetyl-CoA (R00238, EC 2.3.1.9). Catalysed by acetyl-CoA C-acetyltransferase: ACAT2 (118705890), ACAT1 (118712933).
- 5-Hydroxy-L-tryptophan => 5-Hydroxy-N-formylkynurenine. 5-Hydroxy-L-tryptophan + Oxygen <=> 5-Hydroxy-N-formylkynurenine (R02702, EC 1.13.11.52). Catalysed by indoleamine 2,3-dioxygenase: IDO2, IDO1.
- 5-Hydroxy-N-formylkynurenine => 5-Hydroxykynurenine. 5-Hydroxy-N-formylkynurenine + H2O <=> 5-Hydroxykynurenine + Formate (R04911, EC 3.5.1.9). Catalysed by arylformamidase: AFMID.
- 5-Hydroxykynurenine => 5-Hydroxykynurenamine. 5-Hydroxykynurenamine + CO2 <=> 5-Hydroxykynurenine (R04909, EC 4.1.1.28). Catalysed by aromatic-L-amino-acid/L-tryptophan decarboxylase: DDC.
- 5-Hydroxykynurenamine => 4,6-Dihydroxyquinoline. 5-Hydroxykynurenamine + H2O + Oxygen <=> 4,6-Dihydroxyquinoline + Ammonia + Hydrogen peroxide + H2O (R04908, EC 1.4.3.4). Catalysed by monoamine oxidase: MAOA, MAOB.
- Serotonin => 5-Hydroxyindoleacetaldehyde. Serotonin + H2O + Oxygen <=> 5-Hydroxyindoleacetaldehyde + Ammonia + Hydrogen peroxide (R02908, EC 1.4.3.4). Catalysed by monoamine oxidase: MAOA, MAOB.
- 5-Hydroxyindoleacetaldehyde => 5-Hydroxyindoleacetate. 5-Hydroxyindoleacetaldehyde + NAD+ + H2O <=> 5-Hydroxyindoleacetate + H+ + NADH (R04903, EC 1.2.1.3). Catalysed by aldehyde dehydrogenase (NAD+): ALDH16A1, 118715078, ALDH1B1, ALDH2, ALDH3A2; aldehyde dehydrogenase family 9 member A1: ALDH9A1; aldehyde dehydrogenase family 7 member A1: ALDH7A1.
- 5-Hydroxyindoleacetaldehyde => 5-Hydroxyindoleacetate. 5-Hydroxyindoleacetaldehyde + Oxygen + H2O <=> 5-Hydroxyindoleacetate + Hydrogen peroxide (R04904, EC 1.2.3.1). Catalysed by aldehyde oxidase: 118709128, 118709266.
- Serotonin => Formyl-5-hydroxykynurenamine. Serotonin + Oxygen <=> Formyl-5-hydroxykynurenamine (R02909, EC 1.13.11.52). Catalysed by indoleamine 2,3-dioxygenase: IDO2, IDO1.
- Melatonin => Formyl-N-acetyl-5-methoxykynurenamine. Melatonin + Oxygen <=> Formyl-N-acetyl-5-methoxykynurenamine (R03628, EC 1.13.11.52). Catalysed by indoleamine 2,3-dioxygenase: IDO2, IDO1.
- Melatonin => 6-Hydroxymelatonin. Melatonin + [Reduced NADPH---hemoprotein reductase] + Oxygen <=> 6-Hydroxymelatonin + [Oxidized NADPH---hemoprotein reductase] + H2O (R03629, EC 1.14.14.1). Catalysed by cytochrome P450 family 1 subfamily A1: 118728867; cytochrome P450 family 1 subfamily B1: 118717247.
- Tryptamine => Indole-3-acetaldehyde. Tryptamine + H2O + Oxygen <=> Indole-3-acetaldehyde + Ammonia + Hydrogen peroxide (R02173, EC 1.4.3.22, 1.4.3.4). Catalysed by monoamine oxidase: MAOA, MAOB; diamine oxidase: 118704793, 118704794.

## Modules complete in this genome
- Tryptophan metabolism, tryptophan => kynurenine => 2-aminomuconate (M00038)
- NAD biosynthesis, tryptophan => quinolinate => NAD (M00912)
